Pathway: Fluorobenzoate degradation - Roseomonas mucosa
KEGG pathway rmuc00364
Organism: Roseomonas mucosa (Prokaryotes > Bacteria > Alphaproteobacteria > Roseomonas)
Genes are placed on KEGG's reference pathway by orthology. The organism may not use every step.
Only part of this genome's gene assignments is listed here.
Class: Metabolism > Xenobiotics biodegradation and metabolism

[Reactions]
Bromoxynil => 3,5-Dibromo-4-hydroxybenzamide. Bromoxynil + H2O <=> 3,5-Dibromo-4-hydroxybenzamide (R07780, EC 4.2.1.84). Catalysed by nitrile hydratase subunit alpha: FOB66_14305; nitrile hydratase subunit beta: FOB66_14310, FOB66_14315.
2-Fluorobenzoate => 2-Fluorocyclohexadiene-cis,cis-1,2-diol-1-carboxylate. 2-Fluorobenzoate + NADH + H+ + Oxygen <=> 2-Fluorocyclohexadiene-cis,cis-1,2-diol-1-carboxylate + NAD+ (R08100, EC 1.14.12.10). Catalysed by benzoate/toluate 1,2-dioxygenase subunit alpha: benA (FOB66_02965); benzoate/toluate 1,2-dioxygenase subunit beta: benB (FOB66_02970); benzoate/toluate 1,2-dioxygenase reductase component: FOB66_02975.
2-Fluorobenzoate => 6-Fluorocyclohexadiene-cis,cis-1,2-diol-1-carboxylate. 2-Fluorobenzoate + NADH + H+ + Oxygen <=> 6-Fluorocyclohexadiene-cis,cis-1,2-diol-1-carboxylate + NAD+ (R08101, EC 1.14.12.10). Catalysed by benzoate/toluate 1,2-dioxygenase subunit alpha: benA; benzoate/toluate 1,2-dioxygenase subunit beta: benB; benzoate/toluate 1,2-dioxygenase reductase component: FOB66_02975.
3-Fluorocatechol => 2-Fluoro-cis,cis-muconate. 3-Fluorocatechol + Oxygen <=> 2-Fluoro-cis,cis-muconate (R08114, EC 1.13.11.1). Catalysed by catechol 1,2-dioxygenase: catA (FOB66_02985).
5-Fluoromuconolactone => 2-Maleylacetate. 5-Fluoromuconolactone + H2O <=> 2-Maleylacetate + Hydrofluoric acid (R08120, EC 3.1.1.45). Catalysed by carboxymethylenebutenolidase: FOB66_06285, FOB66_12390, FOB66_16065.
4-Fluorocatechol => 3-Fluoro-cis,cis-muconate. 4-Fluorocatechol + Oxygen <=> 3-Fluoro-cis,cis-muconate (R08115, EC 1.13.11.1). Catalysed by catechol 1,2-dioxygenase: catA.
3-Fluoro-cis,cis-muconate <=> 4-Fluoromuconolactone (R08116, EC 5.5.1.1). Catalysed by muconate cycloisomerase: FOB66_02990, FOB66_07735.
4-Fluoromuconolactone => 2-Maleylacetate. 4-Fluoromuconolactone + H2O <=> 2-Maleylacetate + Hydrofluoric acid (R08121, EC 3.1.1.45). Catalysed by carboxymethylenebutenolidase: FOB66_06285, FOB66_12390, FOB66_16065.
3-Fluorobenzoate => 3-Fluorocyclohexadiene-cis,cis-1,2-diol-1-carboxylate. 3-Fluorobenzoate + NADH + Oxygen + H+ <=> 3-Fluorocyclohexadiene-cis,cis-1,2-diol-1-carboxylate + NAD+ (R08108, EC 1.14.12.10). Catalysed by benzoate/toluate 1,2-dioxygenase subunit alpha: benA; benzoate/toluate 1,2-dioxygenase subunit beta: benB; benzoate/toluate 1,2-dioxygenase reductase component: FOB66_02975.
3-Fluorocyclohexadiene-cis,cis-1,2-diol-1-carboxylate => 3-Fluorocatechol. 3-Fluorocyclohexadiene-cis,cis-1,2-diol-1-carboxylate + NAD+ <=> 3-Fluorocatechol + NADH + CO2 + H+ (R08111, EC 1.3.1.25). Catalysed by dihydroxycyclohexadiene carboxylate dehydrogenase: FOB66_02980.
3-Fluorobenzoate => 5-Fluorocyclohexadiene-cis,cis-1,2-diol-1-carboxylate. 3-Fluorobenzoate + NADH + H+ + Oxygen <=> 5-Fluorocyclohexadiene-cis,cis-1,2-diol-1-carboxylate + NAD+ (R08109, EC 1.14.12.10). Catalysed by benzoate/toluate 1,2-dioxygenase subunit alpha: benA; benzoate/toluate 1,2-dioxygenase subunit beta: benB; benzoate/toluate 1,2-dioxygenase reductase component: FOB66_02975.
5-Fluorocyclohexadiene-cis,cis-1,2-diol-1-carboxylate => 4-Fluorocatechol. 5-Fluorocyclohexadiene-cis,cis-1,2-diol-1-carboxylate + NAD+ <=> 4-Fluorocatechol + NADH + CO2 + H+ (R08112, EC 1.3.1.25). Catalysed by dihydroxycyclohexadiene carboxylate dehydrogenase: FOB66_02980.
4-Fluorobenzoate => 4-Fluorocyclohexadiene-cis,cis-1,2-diol-1-carboxylate. 4-Fluorobenzoate + NADH + H+ + Oxygen <=> 4-Fluorocyclohexadiene-cis,cis-1,2-diol-1-carboxylate + NAD+ (R08110, EC 1.14.12.10). Catalysed by benzoate/toluate 1,2-dioxygenase subunit alpha: benA; benzoate/toluate 1,2-dioxygenase subunit beta: benB; benzoate/toluate 1,2-dioxygenase reductase component: FOB66_02975.
4-Fluorocyclohexadiene-cis,cis-1,2-diol-1-carboxylate => 4-Fluorocatechol. 4-Fluorocyclohexadiene-cis,cis-1,2-diol-1-carboxylate + NAD+ <=> 4-Fluorocatechol + NADH + CO2 + H+ (R08113, EC 1.3.1.25). Catalysed by dihydroxycyclohexadiene carboxylate dehydrogenase: FOB66_02980.
